Coenzyme metabolism > prenylquinone biosynthesis
Fragaria vesca, MapMan bin assignment (PLAZA 5.0)

Identifier: 7.8
Parent bin: Coenzyme metabolism
Child terms with annotated genes: Coenzyme metabolism > prenylquinone biosynthesis > 4-hydroxybenzoate biosynthesis (3); Coenzyme metabolism > prenylquinone biosynthesis > solanesyl diphosphate synthase activities (2); Coenzyme metabolism > prenylquinone biosynthesis > ubiquinone biosynthesis (4); Coenzyme metabolism > prenylquinone biosynthesis > plastoquinone biosynthesis (3); Coenzyme metabolism > prenylquinone biosynthesis > accessory protein activities (3)

Coenzyme metabolism > prenylquinone biosynthesis > 4-hydroxybenzoate biosynthesis (3):
- FvH4_4g09340
- FvH4_7g33990
- FvH4_6g27940

Coenzyme metabolism > prenylquinone biosynthesis > solanesyl diphosphate synthase activities (2):
FvH4_3g17330 FvH4_3g05080

Coenzyme metabolism > prenylquinone biosynthesis > ubiquinone biosynthesis (4):
FvH4_6g37760, FvH4_4g07660, FvH4_4g36840, FvH4_5g03680

Coenzyme metabolism > prenylquinone biosynthesis > plastoquinone biosynthesis (3):
- FvH4_2g22850
- FvH4_4g01770
- FvH4_6g21320

Coenzyme metabolism > prenylquinone biosynthesis > accessory protein activities (3):
- FvH4_7g05500
- FvH4_4g29830
- FvH4_1g26110
